# Valine, leucine and isoleucine degradation - Lentzea xerophila
KEGG pathway lxr00280
Organism: Lentzea xerophila (Prokaryotes > Bacteria > Actinomycetota > Lentzea)
Derived from the reference map by orthology, which does not show that the pathway is active here.
Only part of this genome's gene assignments is listed here.
Class: Metabolism > Amino acid metabolism

Reactions
  4-Methyl-2-oxopentanoate + Thiamin diphosphate => 3-Methyl-1-hydroxybutyl-ThPP. 4-Methyl-2-oxopentanoate + Thiamin diphosphate <=> 3-Methyl-1-hydroxybutyl-ThPP + CO2 (R07601, EC 1.2.4.4). Catalysed by 2-oxoisovalerate dehydrogenase E1 component subunit alpha: pdhA (ACRSBM_21755), pdhA (ACRSBM_40960); 2-oxoisovalerate dehydrogenase E1 component subunit beta: ACRSBM_21750.
  3-Methyl-1-hydroxybutyl-ThPP + Enzyme N6-(lipoyl)lysine <=> [Dihydrolipoyllysine-residue (2-methylpropanoyl)transferase] S-(3-methylbutanoyl)dihydrolipoyllysine + Thiamin diphosphate (R07602, EC 1.2.4.4). Catalysed by 2-oxoisovalerate dehydrogenase E1 component subunit alpha: pdhA; 2-oxoisovalerate dehydrogenase E1 component subunit beta: ACRSBM_21750.
  Enzyme N6-(dihydrolipoyl)lysine => Enzyme N6-(lipoyl)lysine. Enzyme N6-(dihydrolipoyl)lysine + NAD+ <=> Enzyme N6-(lipoyl)lysine + NADH + H+ (R07618, EC 1.8.1.4). Catalysed by dihydrolipoyl dehydrogenase: lpdA (ACRSBM_02700), lpdA (ACRSBM_30170).
  3-Methylbutanoyl-CoA => 3-Methylcrotonyl-CoA. 3-Methylbutanoyl-CoA + FAD <=> 3-Methylcrotonyl-CoA + FADH2 (R04095, EC 1.3.8.7). Catalysed by acyl-CoA dehydrogenase: ACRSBM_20710, ACRSBM_28680.
  L-Leucine <=> 4-Methyl-2-oxopentanoate. L-Leucine + H2O + NAD+ <=> 4-Methyl-2-oxopentanoate + Ammonia + NADH + H+ (R01088, EC 1.4.1.9). Catalysed by leucine dehydrogenase: ACRSBM_36140.
  3-Methyl-2-oxobutanoic acid + Thiamin diphosphate => 2-Methyl-1-hydroxypropyl-ThPP. 3-Methyl-2-oxobutanoic acid + Thiamin diphosphate <=> 2-Methyl-1-hydroxypropyl-ThPP + CO2 (R07599, EC 1.2.4.4). Catalysed by 2-oxoisovalerate dehydrogenase E1 component subunit alpha: pdhA; 2-oxoisovalerate dehydrogenase E1 component subunit beta: ACRSBM_21750.
  2-Methyl-1-hydroxypropyl-ThPP + Enzyme N6-(lipoyl)lysine <=> [Dihydrolipoyllysine-residue (2-methylpropanoyl)transferase] S-(2-methylpropanoyl)dihydrolipoyllysine + Thiamin diphosphate (R07600, EC 1.2.4.4). Catalysed by 2-oxoisovalerate dehydrogenase E1 component subunit alpha: pdhA; 2-oxoisovalerate dehydrogenase E1 component subunit beta: ACRSBM_21750.
  (S)-3-Methyl-2-oxopentanoic acid + Thiamin diphosphate => 2-Methyl-1-hydroxybutyl-ThPP. (S)-3-Methyl-2-oxopentanoic acid + Thiamin diphosphate <=> 2-Methyl-1-hydroxybutyl-ThPP + CO2 (R07603, EC 1.2.4.4). Catalysed by 2-oxoisovalerate dehydrogenase E1 component subunit alpha: pdhA; 2-oxoisovalerate dehydrogenase E1 component subunit beta: ACRSBM_21750.
  Enzyme N6-(lipoyl)lysine + 2-Methyl-1-hydroxybutyl-ThPP => [Dihydrolipoyllysine-residue (2-methylpropanoyl)transferase] S-(2-methylbutanoyl)dihydrolipoyllysine + Thiamin diphosphate. 2-Methyl-1-hydroxybutyl-ThPP + Enzyme N6-(lipoyl)lysine <=> [Dihydrolipoyllysine-residue (2-methylpropanoyl)transferase] S-(2-methylbutanoyl)dihydrolipoyllysine + Thiamin diphosphate (R07604, EC 1.2.4.4). Catalysed by 2-oxoisovalerate dehydrogenase E1 component subunit alpha: pdhA; 2-oxoisovalerate dehydrogenase E1 component subunit beta: ACRSBM_21750.
  (S)-2-Methylbutanoyl-CoA => 2-Methylbut-2-enoyl-CoA. (S)-2-Methylbutanoyl-CoA + Acceptor <=> 2-Methylbut-2-enoyl-CoA + Reduced acceptor (R03172, EC 1.3.8.7). Catalysed by acyl-CoA dehydrogenase: ACRSBM_20710, ACRSBM_28680.
  Acetyl-CoA <=> Acetoacetyl-CoA. 2 Acetyl-CoA <=> CoA + Acetoacetyl-CoA (R00238, EC 2.3.1.9). Catalysed by acetyl-CoA C-acetyltransferase: ACRSBM_06240.
  2-Methylpropanoyl-CoA => 2-Methylprop-2-enoyl-CoA. 2-Methylpropanoyl-CoA + Acceptor <=> 2-Methylprop-2-enoyl-CoA + Reduced acceptor (R02661, EC 1.3.8.7). Catalysed by acyl-CoA dehydrogenase: ACRSBM_20710, ACRSBM_28680.
  Acetoacetate <=> Acetoacetyl-CoA. Succinyl-CoA + Acetoacetate <=> Succinate + Acetoacetyl-CoA (R00410, EC 2.8.3.5). Catalysed by 3-oxoacid CoA-transferase subunit B: ACRSBM_18710.
  Acetoacetate => Acetoacetyl-CoA. ATP + Acetoacetate + CoA <=> AMP + Diphosphate + Acetoacetyl-CoA (R01357, EC 6.2.1.16). Catalysed by acetoacetyl-CoA synthetase: ACRSBM_39330.
  L-Valine <=> 3-Methyl-2-oxobutanoic acid. L-Valine + H2O + NAD+ <=> 3-Methyl-2-oxobutanoic acid + Ammonia + NADH + H+ (R01434, EC 1.4.1.9). Catalysed by leucine dehydrogenase: ACRSBM_36140.
  2-Methyl-3-oxopropanoate => Propanoyl-CoA. 2-Methyl-3-oxopropanoate + CoA + NAD+ <=> Propanoyl-CoA + CO2 + NADH + H+ (R00922, EC 1.2.1.27). Catalysed by malonate-semialdehyde dehydrogenase (acetylating) / methylmalonate-semialdehyde dehydrogenase: ACRSBM_09485, ACRSBM_41865.
  L-3-Aminoisobutanoate <=> (S)-Methylmalonate semialdehyde. L-3-Aminoisobutanoate + 2-Oxoglutarate <=> (S)-Methylmalonate semialdehyde + L-Glutamate (R04188, EC 2.6.1.22). Catalysed by 4-aminobutyrate aminotransferase / (S)-3-amino-2-methylpropionate transaminase / 5-aminovalerate transaminase: gabT (ACRSBM_10475).
